KBase model GCF_000015205.1: genome-scale metabolic model of Pyrobaculum islandicum DSM 4184

The model has 800 reactions, 809 metabolites and 383 genes. Metabolites by compartment: cytosol 751, extracellular space 58.
The model file names no subsystems; reactions are grouped by the subsystem or pathway that their identifiers have in BiGG, VMH, KEGG or MetaCyc, so a group may be only a fragment of its pathway.

Subsystems (reactions, genes):
- Reactions with no subsystem: 158, 56
- Exchange and demand reactions: 60, 0
- Purine metabolism: 36, 26
- Transport: 33, 13
- Pyrimidine metabolism: 32, 21
- Porphyrin and chlorophyll metabolism: 23, 13
- Glycerophospholipid metabolism: 22, 4
- Phenylalanine, tyrosine and tryptophan biosynthesis: 19, 18
- Lipopolysaccharide biosynthesis: 18, 0
- Fatty acid elongation: 17, 4
- Glycolysis / Gluconeogenesis: 17, 25
- Transport, Inner Membrane: 14, 30
- Folate biosynthesis: 12, 4
- Glycine, serine and threonine metabolism: 12, 12
- Pantothenate and CoA biosynthesis: 11, 8
- Cysteine and methionine metabolism: 11, 10
- Arginine and proline metabolism: 11, 7
- Fatty acid biosynthesis: 11, 2
- Ubiquinone and other terpenoid-quinone biosynthesis: 11, 2
- Nicotinate and nicotinamide metabolism: 11, 9
- Oxidative Phosphorylation: 10, 16
- Histidine metabolism: 10, 10
- Terpenoid backbone biosynthesis: 10, 3
- Lipopolysaccharide Biosynthesis / Recycling: 10, 0
- Riboflavin metabolism: 9, 4
- Alanine, aspartate and glutamate metabolism: 9, 10
- Valine, leucine and isoleucine biosynthesis: 9, 8
- Valine, leucine and isoleucine degradation: 9, 5
- Pentose phosphate pathway: 9, 8
- Lysine biosynthesis: 9, 4
- Propanoate metabolism: 8, 11
- Citrate cycle (TCA cycle): 7, 7
- Inorganic Ion Transport and Metabolism: 7, 10
- Fatty Acid Degradation: 7, 5
- Pyruvate metabolism: 7, 6
- Starch and sucrose metabolism: 6, 4
- Streptomycin biosynthesis: 6, 4
- Glyoxylate and dicarboxylate metabolism: 6, 10
- Thiamine metabolism: 5, 3
- Amino sugar and nucleotide sugar metabolism: 5, 1
- Peptidoglycan biosynthesis: 5, 2
- One carbon pool by folate: 4, 1
- L-lysine biosynthesis V: 4, 4
- Fructose and mannose metabolism: 3, 4
- Alternate Carbon Metabolism: 3, 2
- Methane metabolism: 3, 2
- beta-Alanine metabolism: 3, 2
- D-Glutamine and D-glutamate metabolism: 3, 0
- Tyrosine metabolism: 2, 1
- Transport, Vacuolar: 2, 1
- Threonine and Lysine Metabolism: 2, 1
- superpathway of chorismate metabolism: 2, 1
- Butanoate metabolism: 2, 2
- Citric Acid Cycle: 2, 4
- Glutathione metabolism: 2, 4
- Phenylalanine metabolism: 2, 4
- adenosylcobalamin biosynthesis II (aerobic): 2, 1
- Transport, extracellular: 2, 1
- Vitamin B6 metabolism: 2, 3
- long-chain fatty acid activation: 2, 1
- Valine, leucine, and isoleucine metabolism: 2, 2
- Glycerolipid metabolism: 2, 4
- Cofactor and Prosthetic Group Biosynthesis: 2, 0
- Caffeine metabolism: 2, 0
- Cell Envelope Biosynthesis: 2, 0
- Lipid A-core biosynthesis (E. coli K-12): 2, 0
- Cysteine Metabolism: 1, 2
- Purine and Pyrimidine Biosynthesis: 1, 1
- Naphthalene degradation: 1, 1
- Cyanoamino acid metabolism: 1, 1
- Peptidoglycan Metabolism: 1, 1
- Inositol phosphate metabolism: 1, 1
- Synthesis and degradation of ketone bodies: 1, 1
- Pentose and glucuronate interconversions: 1, 1
- superoxide radicals degradation: 1, 1
- choline-O-sulfate degradation: 1, 1
- Lysine degradation: 1, 0
- Galactose metabolism: 1, 1
- Oxidoreduction of electron transfer metabolites: 1, 19
- Alanine and Aspartate Metabolism: 1, 1
- enterobacterial common antigen biosynthesis: 1, 1
- aerobic respiration I (cytochrome c): 1, 4
- Carbon fixation in photosynthetic organisms: 1, 2
- Methionine and cysteine metabolism: 1, 1
- Central Metabolism: 1, 2
- Carbon fixation pathways in prokaryotes: 1, 4
- trehalose biosynthesis I: 1, 1
- arsenic detoxification (mammals): 1, 1
- superpathway of histidine, purine, and pyrimidine biosynthesis: 1, 1
- Transport, Outer Membrane Porin: 1, 1
- beta-alanine biosynthesis II: 1, 1
- Fatty acid activation: 1, 1
- Toluene degradation: 1, 0
- Fatty acid synthesis: 1, 0
- superpathway of phospholipid biosynthesis I (bacteria): 1, 0
- superpathway of (Kdo)2-lipid A biosynthesis: 1, 0
- Teichoic acid biosynthesis: 1, 0
- Nitrogen metabolism: 1, 0
- L-lysine biosynthesis I: 1, 0
- Tropane, piperidine and pyridine alkaloid biosynthesis: 1, 0
- D-Alanine metabolism: 1, 0
- Nucleotide Metabolism: 1, 0
- Fatty Acid Metabolism: 1, 0
- Sulfur metabolism: 1, 0
- heptadecane biosynthesis: 1, 0

Biomass reaction GramNegativeBiomass auto biomass: 35.5403 H2O + 40.1102 ATP + 0.00309647 NAD + 0.00309647 NADP + 0.00309647 CoA + 0.00309647 FAD + 0.00309647 Pyridoxal phosphate + 0.00309647 S-Adenosyl-L-methionine + 0.219088 L-Glutamate + 0.00309647 Heme + 0.00309647 Mn2+ + 0.50987 Glycine + 0.00309647 Zn2+ + 0.427934 L-Alanine + 0.135407 GTP + 0.285438 L-Lysine + 0.200831 L-Aspartate + 0.00309647 GSH + 0.00309647 Sulfate + 0.246697 L-Arginine + 0.0841036 CTP + 0.219088 L-Glutamine + 0.179456 L-Serine + 0.00309647 TPP + 0.00309647 Cu2+ + 0.127801 L-Methionine + 0.0908319 UTP + 0.00309647 Ca2+ + 0.0472019 L-Tryptophan + 0.154519 L-Phenylalanine + 0.120677 L-Tyrosine + 0.0761465 L-Cysteine + 0.00309647 Tetrahydrofolate + 0.00309647 Cl- + 0.375389 L-Leucine + 0.0161489 dATP + 0.00309647 Putrescine + 0.0792636 L-Histidine + 0.184355 L-Proline + 0.200831 L-Asparagine + 0.00309647 Co2+ + 0.352233 L-Valine + 0.211073 L-Threonine + 0.00309647 Calomide + 0.00309647 10-Formyltetrahydrofolate + 0.00309647 K+ + 0.00309647 Riboflavin + 0.0158926 dGTP + 0.00309647 Mg + 0.00309647 Spermidine + 0.241799 L-Isoleucine + 0.00309647 5-Methyltetrahydrofolate + 0.0158926 dCTP + 0.0161489 TTP + 0.00309647 Siroheme + 0.0250106 Bactoprenyl diphosphate + 0.00309647 Fe2+ + 0.00309647 fe3 + 0.00309647 ACP + 0.00309647 2-Demethylmenaquinone 8 + 0.0250106 core oligosaccharide lipid A + 0.00309647 Menaquinone 8 + 0.010648 phosphatidylethanolamine dioctadecanoyl + 0.010648 Phosphatidylglycerol dioctadecanoyl + 0.00309647 Ubiquinone-8 + 0.0250106 Peptidoglycan polymer (n subunits) + 0.010648 Diisoheptadecanoylphosphatidylethanolamine + 0.010648 Dianteisoheptadecanoylphosphatidylethanolamine + 0.010648 Diisoheptadecanoylphosphatidylglycerol + 0.010648 Dianteisoheptadecanoylphosphatidylglycerol + 0.010648 Stearoylcardiolipin (B. subtilis) + 0.010648 Isoheptadecanoylcardiolipin (B. subtilis) + 0.010648 Anteisoheptadecanoylcardiolipin (B. subtilis) + Protein biosynthesis + DNA replication + RNA transcription => 40 ADP + 39.9969 Phosphate + 0.484601 PPi + 40 H+ + 0.00309647 Dimethylbenzimidazole + 0.00309647 Cobinamide + Biomass + 0.00309647 apo-ACP + 0.0250106 Peptidoglycan polymer (n-1 subunits)